Malonyl-CoA biosynthesis in Pandoraea sputorum

Class: Lipid metabolism. Proteins placed by automatic annotation (unreviewed entries).

Sub-pathway: malonyl-CoA from acetyl-CoA
Step 1 of 1: biotin carboxylase (EC 6.3.4.14). Genes: accC (SAMEA4530655_04462, A0A239SUQ4)
  N(6)-biotinyl-L-lysyl-[protein] + hydrogencarbonate + ATP = N(6)-carboxybiotinyl-L-lysyl-[protein] + ADP + phosphate + H(+) [RHEA:13501]
Step 1 of 1: acetyl-CoA carboxytransferase (EC 2.1.3.15). Genes: accA (SAMEA4530655_02928, A0A239SK84), accD (SAMEA4530655_02954, A0A239SKG5)
  N(6)-carboxybiotinyl-L-lysyl-[protein] + acetyl-CoA = N(6)-biotinyl-L-lysyl-[protein] + malonyl-CoA [RHEA:54728]
